Agmatine biosynthesis in Ahniella affigens

Class: Amine and polyamine biosynthesis. Proteins placed by automatic annotation (unreviewed entries).

Sub-pathway: agmatine from L-arginine
Step 1 of 1: arginine decarboxylase (EC 4.1.1.19). Genes: speA (C7S18_22655, A0A2P1PY81)
  L-arginine + H(+) = agmatine + CO2 [RHEA:17641]
